# Migut.M00779 targets

Organism: Mimulus guttatus
Source: PlantRegMap
Method: promoter scan with the factor's binding motif, no further support

Genes with the motif in their promoter (366):
Migut.E00526, Migut.H01869, Migut.M01755, Migut.B01821, Migut.N00843, Migut.C00020, Migut.L01614, Migut.C00616, Migut.E01560, Migut.L00480, Migut.C00167, Migut.G00888, Migut.L01916, Migut.K00690, Migut.N02630, Migut.I00230, Migut.D02241, Migut.E01316, Migut.C00886, Migut.D01896, Migut.G00293, Migut.E01302, Migut.D00247, Migut.G00712, Migut.J01531,
Migut.E01231, Migut.O00774, Migut.D02129, Migut.O00033, Migut.H01025, Migut.D02195, Migut.I00998, Migut.A00657, Migut.C00177, Migut.M00224, Migut.B01805, Migut.L00667, Migut.N02823, Migut.K00502, Migut.I00069, Migut.M01229, Migut.K00657, Migut.B00989, Migut.J01305, Migut.I00623, Migut.M00483, Migut.B01735, Migut.G00423, Migut.L01073, Migut.N01791,
Migut.A00953, Migut.G00999, Migut.N02066, Migut.M00460, Migut.H02492, Migut.L00559, Migut.D02408, Migut.B01602, Migut.N00926, Migut.N03075, Migut.H01382, Migut.F01196, Migut.A00643, Migut.F01326, Migut.O00354, Migut.N02319, Migut.H00733, Migut.D01834, Migut.O00787, Migut.H01321, Migut.C00635, Migut.I00057, Migut.G00468, Migut.N00195, Migut.N02828,
Migut.A00840, Migut.B01437, Migut.G00603, Migut.E00947, Migut.M00565, Migut.B01782, Migut.E01017, Migut.N01082, Migut.I00545, Migut.N00083, Migut.H02116, Migut.B01665, Migut.M00017, Migut.H00471, Migut.O00389, Migut.K00656, Migut.E01271, Migut.N01085, Migut.H00633, Migut.M01012, Migut.J00319, Migut.N00895, Migut.D01143, Migut.N02259, Migut.F02060,
Migut.C01044, Migut.N03183, Migut.N00775, Migut.F01175, Migut.N00194, Migut.E00080, Migut.N03308, Migut.G00945, Migut.B00928, Migut.D01436, Migut.B00295, Migut.L01335, Migut.C00285, Migut.K01438, Migut.G01150, Migut.E01249, Migut.F01466, Migut.B00942, Migut.M00599, Migut.D02427, Migut.D00507, Migut.D01534, Migut.M00797, Migut.D01645, Migut.A01205,
Migut.I00033, Migut.A00249, Migut.B01676, Migut.N00681, Migut.N01137, Migut.J00287, Migut.L01113, Migut.I00502, Migut.H01394, Migut.J01842, Migut.M01998, Migut.A00718, Migut.I00359, Migut.D02160, Migut.L00257, Migut.D01273, Migut.F02122, Migut.K00009, Migut.C00004, Migut.N00771, Migut.F00286, Migut.F01820, Migut.F02025, Migut.E00759, Migut.C00168,
Migut.N03076, Migut.M00973, Migut.J01732, Migut.M00575, Migut.D00214, Migut.C00982, Migut.F00973, Migut.B01066, Migut.C00331, Migut.N02607, Migut.N00825, Migut.F00771, Migut.I00472, Migut.N03242, Migut.J00981, Migut.M01230, Migut.F00904, Migut.L01677, Migut.K01016, Migut.H00115, Migut.N00296, Migut.K01398, Migut.G01034, Migut.K00396, Migut.M00463,
Migut.L00696, Migut.H02013, Migut.M01837, Migut.F00369, Migut.K00899, Migut.L00166, Migut.H00704, Migut.H02217, Migut.J00755, Migut.L00814, Migut.B00077, Migut.N02157, Migut.F00323, Migut.K00791, Migut.F00891, Migut.J01159, Migut.D02342, Migut.B01245, Migut.F01182, Migut.D01902, Migut.K01372, Migut.M01786, Migut.D00371, Migut.N01759, Migut.D01460,
Migut.A00364, Migut.E01417, Migut.J00546, Migut.M00208, Migut.J01116, Migut.N03152, Migut.L00094, Migut.B00761, Migut.L01842, Migut.D02518, Migut.G01251, Migut.K01044, Migut.N01006, Migut.M01834, Migut.D01557, Migut.G00232, Migut.F01896, Migut.D01529, Migut.I00189, Migut.O00310, Migut.D02316, Migut.N02548, Migut.K00142, Migut.N00599, Migut.D02313,
Migut.B00294, Migut.F01006, Migut.B00563, Migut.L01499, Migut.J01192, Migut.G00421, Migut.N01323, Migut.D02153, Migut.L01423, Migut.L00547, Migut.I00810, Migut.J00340, Migut.D00047, Migut.B01061, Migut.N01985, Migut.M00518, Migut.B01036, Migut.J00831, Migut.A00798, Migut.F00579, Migut.H02150, Migut.D02366, Migut.G00646, Migut.D02519, Migut.M01388,
Migut.I00806, Migut.A00838, Migut.N00812, Migut.J01107, Migut.E00258, Migut.D00046, Migut.D00766, Migut.L01516, Migut.N01668, Migut.B01384, Migut.B01119, Migut.J00126, Migut.D01141, Migut.B01737, Migut.C00811, Migut.F00945, Migut.B00658, Migut.M00253, Migut.J01026, Migut.C00521, Migut.K01459, Migut.H02275, Migut.F00999, Migut.N01792, Migut.D02424,
Migut.B01832, Migut.O00978, Migut.E00923, Migut.B00090, Migut.E00821, Migut.E01545, Migut.D00592, Migut.I00443, Migut.D00184, Migut.E00873, Migut.N01352, Migut.O00009, Migut.N01600, Migut.D00991, Migut.C00208, Migut.F00890, Migut.J01104, Migut.L00111, Migut.N03343, Migut.N00836, Migut.M01973, Migut.L00783, Migut.B01005, Migut.H00675, Migut.I00701,
Migut.N02740, Migut.F00852, Migut.N00082, Migut.E00329, Migut.D00363, Migut.O00290, Migut.O00777, Migut.G01016, Migut.K01067, Migut.L01247, Migut.C01247, Migut.B00521, Migut.C00773, Migut.B00299, Migut.G01032, Migut.N01002, Migut.N02878, Migut.N01745, Migut.N00260, Migut.O00902, Migut.D00992, Migut.K00938, Migut.F00084, Migut.F00108, Migut.M00230,
Migut.K00919, Migut.D00689, Migut.L01053, Migut.F01460, Migut.H01981, Migut.K00646, Migut.A01186, Migut.N02279, Migut.H00339, Migut.B00821, Migut.B00539, Migut.I00837, Migut.G00034, Migut.N03000, Migut.M00983, Migut.L00554, Migut.G00704, Migut.C00703, Migut.J00918, Migut.L00534, Migut.L00335, Migut.N00608, Migut.M00569, Migut.I00537, Migut.N00468,
Migut.E01728, Migut.B01240, Migut.I00127, Migut.D01930, Migut.D00968, Migut.J00129, Migut.B00545, Migut.M01733, Migut.G00463, Migut.K00730, Migut.N00348, Migut.G01033, Migut.D00351, Migut.A00504, Migut.N01629, Migut.N00587
